A KEGG organism pathway
Organism: Mycobacterium paragordonae (Prokaryotes > Bacteria > Actinomycetota > Mycobacterium)
Derived from the reference map by orthology, which does not show that the pathway is active here.

## Reactions
* 3-Hydroxy-3-(4-methylpent-3-en-1-yl)glutaryl-CoA => 7-Methyl-3-oxo-6-octenoyl-CoA. 3-Hydroxy-3-(4-methylpent-3-en-1-yl)glutaryl-CoA <=> 7-Methyl-3-oxo-6-octenoyl-CoA + Acetate (R08090, EC 4.1.3.4). Catalysed by hydroxymethylglutaryl-CoA lyase: C0J29_31105, C0J29_08255.
* 7-Methyl-3-oxo-6-octenoyl-CoA => 5-Methylhex-4-enoyl-CoA. 7-Methyl-3-oxo-6-octenoyl-CoA + CoA <=> 5-Methylhex-4-enoyl-CoA + Acetyl-CoA (R08091, EC 2.3.1.16). Catalysed by acetyl-CoA acyltransferase: C0J29_23635, C0J29_26065, C0J29_30045, C0J29_31115, C0J29_00660, C0J29_07405, C0J29_11010.
* (2E)-5-Methylhexa-2,4-dienoyl-CoA => 3-Hydroxy-5-methylhex-4-enoyl-CoA. (2E)-5-Methylhexa-2,4-dienoyl-CoA + H2O <=> 3-Hydroxy-5-methylhex-4-enoyl-CoA (R08093, EC 4.2.1.17). Catalysed by enoyl-CoA hydratase: C0J29_24225, C0J29_12920, C0J29_09620; 3-hydroxyacyl-CoA dehydrogenase / enoyl-CoA hydratase / 3-hydroxybutyryl-CoA epimerase: C0J29_25705.
* 3-Hydroxy-5-methylhex-4-enoyl-CoA => 5-Methyl-3-oxo-4-hexenoyl-CoA. 3-Hydroxy-5-methylhex-4-enoyl-CoA + NAD+ <=> 5-Methyl-3-oxo-4-hexenoyl-CoA + NADH + H+ (R08094, EC 1.1.1.35). Catalysed by 3-hydroxyacyl-CoA dehydrogenase / enoyl-CoA hydratase / 3-hydroxybutyryl-CoA epimerase: C0J29_25705.
* 5-Methyl-3-oxo-4-hexenoyl-CoA => 3-Methylcrotonyl-CoA. 5-Methyl-3-oxo-4-hexenoyl-CoA + CoA <=> 3-Methylcrotonyl-CoA + Acetyl-CoA (R08095, EC 2.3.1.16). Catalysed by acetyl-CoA acyltransferase: C0J29_23635, C0J29_26065, C0J29_30045, C0J29_31115, C0J29_00660, C0J29_07405, C0J29_11010.
* cis-2-Methyl-5-isopropylhexa-2,5-dienoyl-CoA => 3-Hydroxy-2,6-dimethyl-5-methylene-heptanoyl-CoA. cis-2-Methyl-5-isopropylhexa-2,5-dienoyl-CoA + H2O <=> 3-Hydroxy-2,6-dimethyl-5-methylene-heptanoyl-CoA (R06411, EC 4.2.1.17). Catalysed by enoyl-CoA hydratase: C0J29_24225, C0J29_12920, C0J29_09620; 3-hydroxyacyl-CoA dehydrogenase / enoyl-CoA hydratase / 3-hydroxybutyryl-CoA epimerase: C0J29_25705.
* trans-2-Methyl-5-isopropylhexa-2,5-dienoyl-CoA => 3-Hydroxy-2,6-dimethyl-5-methylene-heptanoyl-CoA. trans-2-Methyl-5-isopropylhexa-2,5-dienoyl-CoA + H2O <=> 3-Hydroxy-2,6-dimethyl-5-methylene-heptanoyl-CoA (R06412, EC 4.2.1.17). Catalysed by enoyl-CoA hydratase: C0J29_24225, C0J29_12920, C0J29_09620; 3-hydroxyacyl-CoA dehydrogenase / enoyl-CoA hydratase / 3-hydroxybutyryl-CoA epimerase: C0J29_25705.
* Links (R)-(+)-Citronellal and Citronellate. (R)-(+)-Citronellal + NAD+ + H2O <=> Citronellate + NADH + H+ (R08087, EC 1.2.1.-). Catalysed by citronellol/citronellal dehydrogenase: C0J29_30925; citronellol/citronellal dehydrogenase: C0J29_26005, C0J29_07470.
* Links (S)-(-)-Citronellal and Citronellate. (S)-(-)-Citronellal + NAD+ + H2O <=> Citronellate + NADH + H+ (R08096, EC 1.2.1.-). Catalysed by citronellol/citronellal dehydrogenase: C0J29_30925; citronellol/citronellal dehydrogenase: C0J29_26005, C0J29_07470.
* Links beta-Citronellol and (R)-(+)-Citronellal. beta-Citronellol + NAD+ <=> (R)-(+)-Citronellal + NADH + H+ (R10125, EC 1.1.1.-). Catalysed by citronellol/citronellal dehydrogenase: C0J29_30925; citronellol/citronellal dehydrogenase: C0J29_26005, C0J29_07470.
* Links (-)-Citronellol and (S)-(-)-Citronellal. (-)-Citronellol + NAD+ <=> (S)-(-)-Citronellal + NADH + H+ (R10126, EC 1.1.1.-). Catalysed by citronellol/citronellal dehydrogenase: C0J29_30925; citronellol/citronellal dehydrogenase: C0J29_26005, C0J29_07470.

This pathway is Pinene, camphor and geraniol degradation - Mycobacterium paragordonae.
KEGG pathway mpag00907
Class: Metabolism > Metabolism of terpenoids and polyketides
